Pentose phosphate pathway in Ostreococcus lucimarinus CCE9901

Class: Carbohydrate degradation. Proteins placed by automatic annotation (unreviewed entries).

Sub-pathway: D-ribose 5-phosphate from D-ribulose 5-phosphate (non-oxidative stage)
Step 1 of 1: ribose-5-phosphate isomerase (EC 5.3.1.6). Genes: OSTLU_12567 (A4RY01)
  aldehydo-D-ribose 5-phosphate = D-ribulose 5-phosphate [RHEA:14657]

Sub-pathway: D-ribulose 5-phosphate from D-glucose 6-phosphate (oxidative stage)
Step 1 of 3: glucose-6-phosphate dehydrogenase (NADP(+)) (EC 1.1.1.49); glucose-6-phosphate dehydrogenase [NAD(P)(+)] (EC 1.1.1.363). Genes: OSTLU_45668 (A4RY48)
  D-glucose 6-phosphate + NADP(+) = 6-phospho-D-glucono-1,5-lactone + NADPH + H(+) [RHEA:15841]
Step 2 of 3: 6-phosphogluconolactonase (EC 3.1.1.31). Genes: OSTLU_13316 (A4S8D7), OSTLU_28057 (A4S930)
  6-phospho-D-glucono-1,5-lactone + H2O = 6-phospho-D-gluconate + H(+) [RHEA:12556]
Step 3 of 3: phosphogluconate dehydrogenase (NADP(+)-dependent, decarboxylating) (EC 1.1.1.44). Genes: OSTLU_32825 (A4S0Q3)
  6-phospho-D-gluconate + NADP(+) = D-ribulose 5-phosphate + CO2 + NADPH [RHEA:10116]

Not placed at a step:
Other members. Genes: OSTLU_14510 (A4RU21)
